Glucosinolate biosynthesis in Fusobacterium hwasookii ChDC F206
Subsystem of 1307443.5 (emmamglass/PATHGENN), a genome-scale metabolic model of Fusobacterium hwasookii ChDC F206. It holds 6 reactions and 1 gene.
The model file names no subsystems; reactions are grouped by the subsystem or pathway that their identifiers have in BiGG, VMH, KEGG or MetaCyc, so a group may be only a fragment of its pathway.
Gene identifiers with a prefix, such as fhw:RN87_02000, appear to be sequence matches in KEGG and can belong to other species.

1. 2-(2'-methylthio)ethylmalate hydroxymutase, EC 5.4.4.-
   2-(2'-Methylthio)ethylmalate <-> 3-(2'-Methylthio)ethylmalate  (cytosol)
   Genes: fhw:RN87_02000

2. 2-(3'-methylthio)heptylmalate hydroxymutase, EC 5.4.4.-
   2-(7'-Methylthio)heptylmalate <-> 3-(7'-Methylthio)heptylmalate  (cytosol)
   Genes: fhw:RN87_02000

3. 2-(3'-methylthio)butylmalate hydroxymutase, EC 5.4.4.-
   2-(4'-Methylthio)butylmalate <-> 3-(4'-Methylthio)butylmalate  (cytosol)
   Genes: fhw:RN87_02000

4. 2-(3'-methylthio)pentylmalate hydroxymutase, EC 5.4.4.-
   2-(5'-Methylthio)pentylmalate <-> 3-(5'-Methylthio)pentylmalate  (cytosol)
   Genes: fhw:RN87_02000

5. 2-(3'-methylthio)hexylmalate hydroxymutase, EC 5.4.4.-
   2-(6'-Methylthio)hexylmalate <-> 3-(6'-Methylthio)hexylmalate  (cytosol)
   Genes: fhw:RN87_02000

6. 2-(3'-methylthio)propylmalate hydroxymutase, EC 5.4.4.-
   2-(3'-Methylthio)propylmalate <-> 3-(3'-Methylthio)propylmalate  (cytosol)
   Genes: fhw:RN87_02000